AGORA2 Clostridium stercorarium subsp thermolacticum DSM 2910: Glycine, serine, alanine, and threonine metabolism
Organism: Clostridium stercorarium subsp thermolacticum DSM 2910
12 reactions and 13 genes.

1. aspartate kinase, irreversible
   L-aspartate + ATP -> 4-Phospho-L-aspartate + ADP  (cytosol)
   Genes: CSTERTH_RS06100

2. aspartate-semialdehyde dehydrogenase, EC 1.2.1.11
   L-Aspartate 4-semialdehyde + Nicotinamide adenine dinucleotide phosphate + hydrogenphosphate <-> 4-Phospho-L-aspartate + proton + Nicotinamide adenine dinucleotide phosphate - reduced  (cytosol)
   Genes: CSTERTH_RS05655

3. Glycine Hydroxymethyltransferase, Reversible, EC 2.1.2.1
   L-serine + 5,6,7,8-Tetrahydrofolate <-> Glycine + Water + 5,10-Methylenetetrahydrofolate  (cytosol)
   Genes: CSTERTH_RS03570

4. glycine-cleavage complex, EC 1.4.4.2
   Glycine + proton + Lipoylprotein -> S-Aminomethyldihydrolipoylprotein + Carbon dioxide  (cytosol)
   Genes: CSTERTH_RS04685 or CSTERTH_RS04680

5. glycine cleavage complex, EC 2.1.2.10
   S-Aminomethyldihydrolipoylprotein + 5,6,7,8-Tetrahydrofolate -> Dihydrolipolprotein + 5,10-Methylenetetrahydrofolate + Ammonium  (cytosol)
   Genes: CSTERTH_RS04670 and CSTERTH_RS04675

6. glycine-cleavage complex, EC 1.8.1.4
   Dihydrolipolprotein + Nicotinamide adenine dinucleotide -> proton + Lipoylprotein + Nicotinamide adenine dinucleotide - reduced  (cytosol)
   Genes: (unknown gene and CSTERTH_RS04675) or (CSTERTH_RS04680 and CSTERTH_RS04685 and CSTERTH_RS04675)

7. homoserine dehydrogenase (NADH), EC 1.1.1.3
   L-homoserine + Nicotinamide adenine dinucleotide <-> L-Aspartate 4-semialdehyde + proton + Nicotinamide adenine dinucleotide - reduced  (cytosol)
   Genes: CSTERTH_RS01635

8. homoserine dehydrogenase (NADPH), EC 1.1.1.3
   L-homoserine + Nicotinamide adenine dinucleotide phosphate <-> L-Aspartate 4-semialdehyde + proton + Nicotinamide adenine dinucleotide phosphate - reduced  (cytosol)
   Genes: CSTERTH_RS01635

9. 3-Phospho-D-glycerateNAD+ 2-oxidoreductase, EC 1.1.1.95
   3-Phospho-D-glycerate + Nicotinamide adenine dinucleotide <-> 3-phosphonatooxypyruvate(3-) + proton + Nicotinamide adenine dinucleotide - reduced  (cytosol)
   Genes: CSTERTH_RS01730 or CSTERTH_RS05435

10. Phosphoserine Transaminase, EC 2.6.1.52
   3-phosphonatooxypyruvate(3-) + L-glutamate -> 2-Oxoglutarate + O-Phospho-L-serine  (cytosol)
   Genes: CSTERTH_RS02320

11. Threonine Synthase, EC 4.2.3.1
   Water + O-phosphonato-L-homoserine(2-) -> hydrogenphosphate + L-threonine  (cytosol)
   Genes: CSTERTH_RS06860

12. L-threonine dehydrogenase, EC 1.1.1.103
   Nicotinamide adenine dinucleotide + L-threonine -> L-2-amino-3-oxobutanoic acid + proton + Nicotinamide adenine dinucleotide - reduced  (cytosol)
   Genes: CSTERTH_RS04885

Genes: CSTERTH_RS05655, CSTERTH_RS06100, CSTERTH_RS04685, CSTERTH_RS04680, CSTERTH_RS04670, CSTERTH_RS04675, CSTERTH_RS03570, CSTERTH_RS01635, CSTERTH_RS01730, CSTERTH_RS05435, CSTERTH_RS02320, CSTERTH_RS04885, CSTERTH_RS06860